C5-Branched dibasic acid metabolism - Celeribacter indicus
KEGG pathway cid00660
Organism: Celeribacter indicus (Prokaryotes > Bacteria > Alphaproteobacteria > Celeribacter)
Projected from a reference pathway through KEGG orthologs, so not all of it need apply to this organism.
Class: Metabolism > Carbohydrate metabolism

Isoleucine biosynthesis, pyruvate => 2-oxobutanoate (module M00535, partly present)
1) Pyruvate => (R)-2-Methylmalate. Reaction R07399. No gene is listed for this step.
2) (R)-2-Methylmalate <=> 2-Methylmaleate. (R)-2-Methylmalate <=> 2-Methylmaleate + H2O (R03896, EC 4.2.1.35). Catalysed by 3-isopropylmalate/(R)-2-methylmalate dehydratase large subunit: P73_0062; 3-isopropylmalate/(R)-2-methylmalate dehydratase small subunit: leuD (P73_0063).
3) 2-Methylmaleate <=> D-erythro-3-Methylmalate. 2-Methylmaleate + H2O <=> D-erythro-3-Methylmalate (R03898, EC 4.2.1.35). Catalysed by 3-isopropylmalate/(R)-2-methylmalate dehydratase large subunit: P73_0062; 3-isopropylmalate/(R)-2-methylmalate dehydratase small subunit: leuD.
4) D-erythro-3-Methylmalate <=> 2-Oxobutanoate. 2-Oxobutanoate + CO2 + NADH + H+ <=> D-erythro-3-Methylmalate + NAD+ (R00994, EC 1.1.1.85). Catalysed by 3-isopropylmalate dehydrogenase: P73_0070.

Further reactions
- Pyruvate => Parapyruvate. Parapyruvate <=> 2 Pyruvate (R00008, EC 4.1.3.17). Catalysed by 4-hydroxy-4-methyl-2-oxoglutarate aldolase: P73_4024.
- Pyruvate => (S)-2-Acetolactate. (S)-2-Acetolactate + CO2 <=> 2 Pyruvate (R00226, EC 2.2.1.6). Catalysed by acetolactate synthase I/II/III large subunit: P73_2062, P73_2067, P73_2953, P73_3742; acetolactate synthase I/III small subunit: ilvH (P73_2955).
- Propanoyl-CoA + Glyoxylate <=> L-erythro-3-Methylmalyl-CoA (R00934, EC 4.1.3.24). Catalysed by malyl-CoA/(S)-citramalyl-CoA lyase: P73_4243, P73_3958.
- L-erythro-3-Methylmalyl-CoA <=> 2-Methylfumaryl-CoA. L-erythro-3-Methylmalyl-CoA <=> 2-Methylfumaryl-CoA + H2O (R05076, EC 4.2.1.148). Catalysed by 2-methylfumaryl-CoA hydratase: P73_3865.
- Itaconate <=> Itaconyl-CoA. ATP + Itaconate + CoA <=> ADP + Orthophosphate + Itaconyl-CoA (R02404, EC 6.2.1.5). Catalysed by succinyl-CoA synthetase alpha subunit: P73_3873; succinyl-CoA synthetase beta subunit: sucC (P73_3872).
- (3S)-Citramalyl-CoA <=> Pyruvate. (3S)-Citramalyl-CoA <=> Acetyl-CoA + Pyruvate (R00237, EC 4.1.3.25). Catalysed by malyl-CoA/(S)-citramalyl-CoA lyase: P73_4243, P73_3958.
